Spermidine biosynthesis in Streptacidiphilus jiangxiensis

Class: Amine and polyamine biosynthesis. Proteins placed by automatic annotation (unreviewed entries).

Sub-pathway: spermidine from putrescine
Step 1 of 1: spermidine synthase (EC 2.5.1.16). Genes: speE (SAMN05414137_103446, A0A1H7JT59)
  S-adenosyl 3-(methylsulfanyl)propylamine + putrescine = S-methyl-5'-thioadenosine + spermidine + H(+) [RHEA:12721]
